Aromatic Compounds Degradation, B Ketoadipate pathway in Sulfitobacter pseudonitzschiae SMR1
Subsystem of EMBL GEMs Sulfitobacter pseudonitzschiae SMR1, a genome-scale metabolic model of Sulfitobacter pseudonitzschiae SMR1. It holds 10 reactions and 12 genes.
The model file names no subsystems; reactions are grouped by the subsystem or pathway that their identifiers have in BiGG, VMH, KEGG or MetaCyc, so a group may be only a fragment of its pathway.

1. 4 hydroxybenzoate NADPHoxygen oxidoreductase  3 hydroxylating, EC 1.14.13.33
   4-Hydroxybenzoate + H+ + NADPH + O2 → H2O + NADP+ + 3,4-Dihydroxybenzoate  (cytosol)
   Genes: WP_089421899.1

2. Protocatechuate 3 4 dioxygenase, EC 1.13.11.3
   O2 + 3,4-Dihydroxybenzoate → 2 H+ + Cis,cis-Butadiene-1,2,4-tricarboxylate  (cytosol)
   Genes: WP_089421896.1 and WP_089421897.1

3. MUCCY kt, EC 5.5.1.2
   H+ + Cis,cis-Butadiene-1,2,4-tricarboxylate → 4-Carboxymuconolactone  (cytosol)
   Genes: WP_089420936.1

4. 4CMLCL kt, EC 4.1.1.44
   H+ + 4-Carboxymuconolactone → CO2 + 5-Oxo-4,5-dihydrofuran-2-acetate  (cytosol)
   Genes: WP_089421898.1

5. 3-oxoadipate enol-lactone hydrolase, EC 3.1.1.24
   H2O + 5-Oxo-4,5-dihydrofuran-2-acetate → H+ + 3-Oxoadipate  (cytosol)
   Genes: WP_089420932.1 or WP_089420935.1

6. 3-oxoadipate CoA-transferase, EC 2.8.3.6
   Succinyl-CoA + 3-Oxoadipate → 3-Oxoadipyl-CoA + Succinate  (cytosol)
   Genes: WP_089422625.1 and WP_089422760.1

7. Feruloyl coenzyme A synthetase  AMP forming, EC 6.2.1.34
   ATP + CoA + Ferulate → AMP + Diphosphate + Feruloyl-CoA  (cytosol)
   Genes: WP_089419233.1

8. Enoyl coa hydratasealdolase, EC 4.1.2.41
   H2O + Feruloyl-CoA → Acetyl-CoA + Vanillin  (cytosol)

9. VanillinNAD oxidoreductase, EC 1.2.1.67
   H2O + NAD+ + Vanillin → 2 H+ + NADH + Vanillate  (cytosol)

10. Vanillateoxygen oxidoreductase  demethylating, EC 1.14.13.82
   H+ + NADH + O2 + Vanillate → Formaldehyde + H2O + NAD+ + 3,4-Dihydroxybenzoate  (cytosol)
   Genes: WP_089422474.1 and WP_089422950.1

Genes: WP_089422625.1, WP_089422760.1, WP_089421898.1, WP_089421899.1, WP_089419233.1, WP_089420936.1, WP_089420932.1, WP_089420935.1, WP_089421896.1, WP_089421897.1, WP_089422474.1, WP_089422950.1